Organism: Schizosaccharomyces japonicus yFS275. Proteins placed by automatic annotation (unreviewed entries).

Sub-pathway: AMP from adenine
Step 1 of 1: adenine phosphoribosyltransferase (EC 2.4.2.7). Genes: apt1 (SJAG_01859, B6JZ35)
  AMP + diphosphate = 5-phospho-alpha-D-ribose 1-diphosphate + adenine [RHEA:16609]

Sub-pathway: AMP from adenosine
Step 1 of 1: adenosine kinase (EC 2.7.1.20). Genes: ado1 (SJAG_01070, B6JXE2)
  adenosine + ATP = AMP + ADP + H(+) [RHEA:20824]

Pathway: AMP biosynthesis via salvage pathway (purine metabolism) in Schizosaccharomyces japonicus yFS275.
